Organism: Rhodomicrobium vannielii ATCC 17100. Proteins placed by automatic annotation (unreviewed entries).

Sub-pathway: 5-phospho-alpha-D-ribose 1-diphosphate from D-ribose 5-phosphate (route I)
Step 1 of 1: ribose-phosphate diphosphokinase (EC 2.7.6.1). Genes: prs (Rvan_1714, E3HYY7)
  D-ribose 5-phosphate + ATP = 5-phospho-alpha-D-ribose 1-diphosphate + AMP + H(+) [RHEA:15609]

Pathway: 5-phospho-alpha-D-ribose 1-diphosphate biosynthesis (metabolic intermediate biosynthesis) in Rhodomicrobium vannielii ATCC 17100.
